A KEGG organism pathway
Organism: Xanthomonas sacchari (Prokaryotes > Bacteria > other Gammaproteobacteria > Xanthomonas)
The steps and any description are KEGG's general ones. This genome's genes are matched to them by orthology.

## Reaction sequence 1
(1) L-Methionine => S-Adenosyl-L-methionine. Orthophosphate + Diphosphate + S-Adenosyl-L-methionine <=> ATP + L-Methionine + H2O (R00177, EC 2.5.1.6). Catalysed by S-adenosylmethionine synthetase: SB85_08880.
(2) S-Adenosyl-L-methionine => S-Adenosyl-L-homocysteine. S-Adenosyl-L-methionine + DNA cytosine <=> S-Adenosyl-L-homocysteine + 5-Methylcytosine in DNA (R04858, EC 2.1.1.37). Catalysed by DNA (cytosine-5)-methyltransferase 1: SB85_10725.
(3) S-Adenosyl-L-homocysteine => L-Homocysteine. S-Adenosyl-L-homocysteine + H2O <=> Adenosine + L-Homocysteine (R00192, EC 3.13.2.1). Catalysed by adenosylhomocysteinase: SB85_08925.
(4) L-Serine + L-Homocysteine => L-Cystathionine. L-Serine + L-Homocysteine <=> L-Cystathionine + H2O (R01290, EC 4.2.1.22). Catalysed by cystathionine beta-synthase: SB85_09755.

## Reaction sequence 2 (genes listed for only part of it)
(1) Tetrahydrofolate <=> 5,10-Methylenetetrahydrofolate. 5,10-Methylenetetrahydrofolate + Glycine + H2O <=> Tetrahydrofolate + L-Serine (R00945, EC 2.1.2.1). Catalysed by glycine hydroxymethyltransferase: glyA (SB85_09210).
(2) 5,10-Methylenetetrahydrofolate <=> 5,10-Methenyltetrahydrofolate. 5,10-Methylenetetrahydrofolate + NADP+ <=> 5,10-Methenyltetrahydrofolate + NADPH (R01220, EC 1.5.1.5). Catalysed by methylenetetrahydrofolate dehydrogenase (NADP+) / methenyltetrahydrofolate cyclohydrolase: SB85_02785.
(3) 5,10-Methenyltetrahydrofolate <=> 10-Formyltetrahydrofolate. 5,10-Methenyltetrahydrofolate + H2O <=> 10-Formyltetrahydrofolate + H+ (R01655, EC 3.5.4.9). Catalysed by methylenetetrahydrofolate dehydrogenase (NADP+) / methenyltetrahydrofolate cyclohydrolase: SB85_02785.
(4) 10-Formyltetrahydrofolate <=> Tetrahydrofolate. Reaction R00943. No gene is listed for this step.

## Further reactions
- L-Cystathionine => L-Cysteine. L-Cystathionine + H2O <=> L-Cysteine + Ammonia + 2-Oxobutanoate (R01001, EC 4.4.1.1). Catalysed by cystathionine gamma-lyase: SB85_09750.
- 5-Methyltetrahydrofolate <=> Tetrahydrofolate. 5-Methyltetrahydrofolate + L-Homocysteine <=> Tetrahydrofolate + L-Methionine (R00946, EC 2.1.1.13). Catalysed by 5-methyltetrahydrofolate--homocysteine methyltransferase: SB85_03390, SB85_03395.
- Tetrahydrofolate <=> 5,10-Methylenetetrahydrofolate. [Protein]-S8-aminomethyldihydrolipoyllysine + Tetrahydrofolate <=> Dihydrolipoylprotein + 5,10-Methylenetetrahydrofolate + Ammonia (R04125, EC 2.1.2.10). Catalysed by glycine cleavage system T protein (aminomethyltransferase): gcvT (SB85_00775).
- 5,10-Methylenetetrahydrofolate <=> Dihydrofolate. dUMP + 5,10-Methylenetetrahydrofolate <=> Dihydrofolate + dTMP (R02101, EC 2.1.1.45). Catalysed by thymidylate synthase: SB85_08730.
- Dihydrofolate <=> Tetrahydrofolate. Tetrahydrofolate + NAD+ <=> Dihydrofolate + NADH + H+ (R00936, EC 1.5.1.3). Catalysed by dihydrofolate reductase: SB85_08725.
- Dihydrofolate <=> Tetrahydrofolate. Tetrahydrofolate + NADP+ <=> Dihydrofolate + NADPH + H+ (R00939, EC 1.5.1.3). Catalysed by dihydrofolate reductase: SB85_08725.
- 5,10-Methylenetetrahydrofolate => 5-Methyltetrahydrofolate. 5-Methyltetrahydrofolate + NAD+ <=> 5,10-Methylenetetrahydrofolate + NADH + H+ (R07168, EC 1.5.1.54). Catalysed by methylenetetrahydrofolate reductase (NADH): SB85_08980.
- 5,10-Methenyltetrahydrofolate => Folinic acid. Folinic acid <=> 5,10-Methenyltetrahydrofolate + H2O (R02300, EC 2.1.2.10). Catalysed by glycine cleavage system T protein (aminomethyltransferase): gcvT.
- Folinic acid => 5,10-Methenyltetrahydrofolate. ATP + Folinic acid + H+ <=> ADP + Orthophosphate + 5,10-Methenyltetrahydrofolate (R02301, EC 6.3.3.2). Catalysed by 5-formyltetrahydrofolate cyclo-ligase: SB85_17525.
- 5,10-Methenyltetrahydrofolate => Tetrahydrofolate. 5'-Phosphoribosylglycinamide + 5,10-Methenyltetrahydrofolate + H2O <=> 5'-Phosphoribosyl-N-formylglycinamide + Tetrahydrofolate (R04326, EC 2.1.2.2). Catalysed by phosphoribosylglycinamide formyltransferase 1: SB85_19405.
- 10-Formyltetrahydrofolate => Tetrahydrofolate. 10-Formyltetrahydrofolate + H2O <=> Formate + Tetrahydrofolate (R00944, EC 3.5.1.10). Catalysed by formyltetrahydrofolate deformylase: SB85_11530.
- 10-Formyltetrahydrofolate <=> Tetrahydrofolate. 10-Formyltetrahydrofolate + 5'-Phosphoribosylglycinamide <=> Tetrahydrofolate + 5'-Phosphoribosyl-N-formylglycinamide (R04325, EC 2.1.2.2). Catalysed by phosphoribosylglycinamide formyltransferase 1: SB85_19405.
- 10-Formyltetrahydrofolate <=> Tetrahydrofolate. 10-Formyltetrahydrofolate + 1-(5'-Phosphoribosyl)-5-amino-4-imidazolecarboxamide <=> Tetrahydrofolate + 1-(5'-Phosphoribosyl)-5-formamido-4-imidazolecarboxamide (R04560, EC 2.1.2.3). Catalysed by phosphoribosylaminoimidazolecarboxamide formyltransferase / IMP cyclohydrolase: purH (SB85_10990).
- L-Homocysteine => L-Methionine. S-Methyl-L-methionine + L-Homocysteine <=> 2 L-Methionine (R11063, EC 2.1.1.10). Catalysed by homocysteine S-methyltransferase: SB85_06150.
- Folate => Tetrahydrofolate. Tetrahydrofolate + 2 NAD+ <=> Folate + 2 NADH + 2 H+ (R00937, EC 1.5.1.3). Catalysed by dihydrofolate reductase: SB85_08725.
- Folate => Tetrahydrofolate. Tetrahydrofolate + 2 NADP+ <=> Folate + 2 NADPH + 2 H+ (R00940, EC 1.5.1.3). Catalysed by dihydrofolate reductase: SB85_08725.
- Folate <=> Dihydrofolate. Dihydrofolate + NAD+ <=> Folate + NADH + H+ (R02235, EC 1.5.1.3). Catalysed by dihydrofolate reductase: SB85_08725.
- Folate <=> Dihydrofolate. Dihydrofolate + NADP+ <=> Folate + NADPH + H+ (R02236, EC 1.5.1.3). Catalysed by dihydrofolate reductase: SB85_08725.

## Other genes on the map
- SB85_07160: glycine dehydrogenase [K00281; EC 1.4.4.2]
- SB85_03530: dihydrolipoamide dehydrogenase [K00382; EC 1.8.1.4]
- SB85_10055: dihydrolipoamide dehydrogenase [K00382; EC 1.8.1.4]
- SB85_00780: glycine cleavage system protein H [K02437]

## Compounds on the reference map, across all species
Tetrahydrofolate; 5,10-Methylenetetrahydrofolate; 10-Formyltetrahydrofolate; Dihydrofolate; 5-Methyltetrahydrofolate; 5,10-Methenyltetrahydrofolate; Folate; 5-Formiminotetrahydrofolate; Folinic acid

This pathway is One carbon pool by folate - Xanthomonas sacchari.
KEGG pathway xsa00670
Class: Metabolism > Metabolism of cofactors and vitamins

## Modules complete in this genome
- Methionine degradation (M00035)
- Cysteine biosynthesis, homocysteine + serine => cysteine (M00338)
- Glycine cleavage system (M00621)

## Related pathways
- Folate biosynthesis
